Lysine degradation - Paenibacillus durus
KEGG pathway pdu00310
Organism: Paenibacillus durus (Prokaryotes > Bacteria > Bacilli > Paenibacillus)
Derived from the reference map by orthology, which does not show that the pathway is active here.
Class: Metabolism > Amino acid metabolism

Reactions:
* [Dihydrolipoyllysine-residue succinyltransferase] S-glutaryldihydrolipoyllysine => Glutaryl-CoA. Glutaryl-CoA + Enzyme N6-(dihydrolipoyl)lysine <=> CoA + [Dihydrolipoyllysine-residue succinyltransferase] S-glutaryldihydrolipoyllysine (R02571, EC 2.3.1.61). Catalysed by 2-oxoglutarate dehydrogenase E2 component (dihydrolipoamide succinyltransferase): PDUR_01830.
* Enzyme N6-(dihydrolipoyl)lysine => Enzyme N6-(lipoyl)lysine. Enzyme N6-(dihydrolipoyl)lysine + NAD+ <=> Enzyme N6-(lipoyl)lysine + NADH + H+ (R07618, EC 1.8.1.4). Catalysed by dihydrolipoyl dehydrogenase: PDUR_15605, PDUR_17970, PDUR_22485.
* 4-Trimethylammoniobutanal => 4-Trimethylammoniobutanoate. 4-Trimethylammoniobutanal + NAD+ + H2O <=> 4-Trimethylammoniobutanoate + NADH + H+ (R03283, EC 1.2.1.3). Catalysed by aldehyde dehydrogenase (NAD+): PDUR_01820, PDUR_22930.
